Glycerophospholipid metabolism in Aeromonas bestiarum (part 2 of 2)
Subsystem of Aeromonas_bestiarum_S25_bc25_testmultiplegenomes (TheMEMOLab/SalmonMicrobialGenomeAtlas_SMGA), a genome-scale metabolic model of Aeromonas bestiarum. It holds 152 reactions and 27 genes.

- CDP-1,2-dianteisoheptadecanoylglycerol (14-methyl-hexadecanoyl, anteiso-C17) + Glycerol 3-phosphate => CMP + H+ + Phosphatidylglycerophosphate (14-methyl-hexadecanoyl, anteiso-C17) in the cytosol. anteisoheptadecanoyl-CDPdiacylglycerolsn-glycerol-3-phosphate 3-phosphatidyltransferase, encoded by Aeromonas_bestiarum_S25_bc25__testmultiplegenomes.RAST.CDS.3135.
- H2O + Phosphatidylglycerophosphate (14-methyl-hexadecanoyl, anteiso-C17) => Phosphatidylglycerol (14-methyl-hexadecanoyl, anteiso-C17) + phosphate in the cytosol. anteisoheptadecanoyl-Phosphatidylglycerophosphate phosphohydrolase, encoded by Aeromonas_bestiarum_S25_bc25__testmultiplegenomes.RAST.CDS.3864 or Aeromonas_bestiarum_S25_bc25__testmultiplegenomes.RAST.CDS.3025.
- CDP-1,2-diisotetradecanoylglycerol (12-methyl-tridecanoyl, iso-C14) + Glycerol 3-phosphate => CMP + H+ + Phosphatidylglycerophosphate (12-methyltridecanoyl, iso-C14) in the cytosol. isotetradecanoyl-CDPdiacylglycerolsn-glycerol-3-phosphate 3-phosphatidyltransferase, encoded by Aeromonas_bestiarum_S25_bc25__testmultiplegenomes.RAST.CDS.3135.
- H2O + Phosphatidylglycerophosphate (12-methyltridecanoyl, iso-C14) => Phosphatidylglycerol (12-methyltridecanoyl, iso-C14) + phosphate in the cytosol. isotetradecanoyl-Phosphatidylglycerophosphate phosphohydrolase, encoded by Aeromonas_bestiarum_S25_bc25__testmultiplegenomes.RAST.CDS.3864 or Aeromonas_bestiarum_S25_bc25__testmultiplegenomes.RAST.CDS.3025.
- CDP-1,2-diisopentadecanoylglycerol (13-methyl-tetradecanoyl, iso-C15) + Glycerol 3-phosphate => CMP + H+ + Phosphatidylglycerophosphate (13-methyltetradecanoyl, iso-C15) in the cytosol. isopentadecanoyl-CDPdiacylglycerolsn-glycerol-3-phosphate 3-phosphatidyltransferase, encoded by Aeromonas_bestiarum_S25_bc25__testmultiplegenomes.RAST.CDS.3135.
- H2O + Phosphatidylglycerophosphate (13-methyltetradecanoyl, iso-C15) => Phosphatidylglycerol (13-methyltetradecanoyl, iso-C15) + phosphate in the cytosol. isopentadecanoyl-Phosphatidylglycerophosphate phosphohydrolase, encoded by Aeromonas_bestiarum_S25_bc25__testmultiplegenomes.RAST.CDS.3864 or Aeromonas_bestiarum_S25_bc25__testmultiplegenomes.RAST.CDS.3025.
- CDP-1,2-diisohexadecanoylglycerol (14-methyl-pentadecanoyl, iso-C16) + Glycerol 3-phosphate => CMP + H+ + Phosphatidylglycerophosphate (14-methylpentadecanoyl, iso-C16) in the cytosol. isohexadecanoyl-CDPdiacylglycerolsn-glycerol-3-phosphate 3-phosphatidyltransferase, encoded by Aeromonas_bestiarum_S25_bc25__testmultiplegenomes.RAST.CDS.3135.
- H2O + Phosphatidylglycerophosphate (14-methylpentadecanoyl, iso-C16) => Phosphatidylglycerol (14-methylpentadecanoyl, iso-C16) + phosphate in the cytosol. isohexadecanoyl-Phosphatidylglycerophosphate phosphohydrolase, encoded by Aeromonas_bestiarum_S25_bc25__testmultiplegenomes.RAST.CDS.3864 or Aeromonas_bestiarum_S25_bc25__testmultiplegenomes.RAST.CDS.3025.
- CDP-1,2-diisoheptadecanoylglycerol (15-methyl-hexadecanoyl, iso-C17) + Glycerol 3-phosphate => CMP + H+ + Phosphatidylglycerophosphate (15-methyl-hexadecanoyl, iso-C17) in the cytosol. isoheptadecanoyl-CDPdiacylglycerolsn-glycerol-3-phosphate 3-phosphatidyltransferase, encoded by Aeromonas_bestiarum_S25_bc25__testmultiplegenomes.RAST.CDS.3135.
- H2O + Phosphatidylglycerophosphate (15-methyl-hexadecanoyl, iso-C17) => Phosphatidylglycerol (15-methyl-hexadecanoyl, iso-C17) + phosphate in the cytosol. isoheptadecanoyl-Phosphatidylglycerophosphate phosphohydrolase, encoded by Aeromonas_bestiarum_S25_bc25__testmultiplegenomes.RAST.CDS.3864 or Aeromonas_bestiarum_S25_bc25__testmultiplegenomes.RAST.CDS.3025.
- CDP-1,2-dioctadecanoylglycerol + L-serine => CMP + H+ + phosphatidylserine (dioctadecanoyl, n-C18:0) in the cytosol. Phosphatidylserine syntase (n-C18:0) (EC 2.7.8.8), encoded by Aeromonas_bestiarum_S25_bc25__testmultiplegenomes.RAST.CDS.4649.
- H+ + phosphatidylserine (dioctadecanoyl, n-C18:0) => CO2 + phosphatidylethanolamine (dioctadecanoyl, n-C18:0) in the cytosol. Phosphatidylserine decarboxylase (n-C18:0) (EC 4.1.1.65), encoded by Aeromonas_bestiarum_S25_bc25__testmultiplegenomes.RAST.CDS.3991 or Aeromonas_bestiarum_S25_bc25__testmultiplegenomes.RAST.CDS.375.
- 1,2-Diacyl-sn-glycerol (dioctadec-11-enoyl, n-C18:1) + ATP => ADP + H+ + 1,2-dioctadec-11-enoyl-sn-glycerol 3-phosphate in the cytosol. diacylglycerol kinase (n-C18:1), encoded by Aeromonas_bestiarum_S25_bc25__testmultiplegenomes.RAST.CDS.3082.
- sn-Glycero-3-phosphocholine + H2O => Choline + Glycerol 3-phosphate + H+ in the cytosol. Glycerophosphodiester Phosphodiesterase (Glycerophosphocholine) (EC 3.1.4.2, 3.1.4.46), encoded by Aeromonas_bestiarum_S25_bc25__testmultiplegenomes.RAST.CDS.1270.
- Glycerophosphoserine + H2O => Glycerol 3-phosphate + H+ + L-serine in the cytosol. Glycerophosphodiester phosphodiesterase (Glycerophosphoserine) (EC 3.1.4.46), encoded by Aeromonas_bestiarum_S25_bc25__testmultiplegenomes.RAST.CDS.1270.
- CDP-1,2-dianteisopentadecanoylglycerol (12-methyl-tetradecanoyl, anteiso-C15) + L-serine => CMP + H+ + Phosphatidylserine (12-methyl-tetradecanoyl, anteiso-C15) in the cytosol. anteisopentadecanoyl-CDPdiacylglycerol-serine O-phosphatidyltransferase, encoded by Aeromonas_bestiarum_S25_bc25__testmultiplegenomes.RAST.CDS.4649.
- H+ + Phosphatidylserine (12-methyl-tetradecanoyl, anteiso-C15) => CO2 + Phosphatidylethanolamine (12-methyl-tetradecanoyl, anteiso-C15) in the cytosol. anteisopentadecanoyl-phosphatidylserine decarboxylase, encoded by Aeromonas_bestiarum_S25_bc25__testmultiplegenomes.RAST.CDS.375 or Aeromonas_bestiarum_S25_bc25__testmultiplegenomes.RAST.CDS.3991.
- CDP-1,2-dianteisoheptadecanoylglycerol (14-methyl-hexadecanoyl, anteiso-C17) + L-serine => CMP + H+ + Phosphatidylserine (14-methyl-hexadecanoyl, anteiso-C17) in the cytosol. anteisoheptadecanoyl-CDPdiacylglycerol-serine O-phosphatidyltransferase, encoded by Aeromonas_bestiarum_S25_bc25__testmultiplegenomes.RAST.CDS.4649.
- H+ + Phosphatidylserine (14-methyl-hexadecanoyl, anteiso-C17) => CO2 + Phosphatidylethanolamine (14-methyl-hexadecanoyl, anteiso-C17) in the cytosol. anteisoheptadecanoyl-phosphatidylserine decarboxylase, encoded by Aeromonas_bestiarum_S25_bc25__testmultiplegenomes.RAST.CDS.3991 or Aeromonas_bestiarum_S25_bc25__testmultiplegenomes.RAST.CDS.375.
- CDP-1,2-diisotetradecanoylglycerol (12-methyl-tridecanoyl, iso-C14) + L-serine => CMP + H+ + Phosphatidylserine (12-methyl-tridecanoyl, iso-C14) in the cytosol. isotetradecanoyl-CDPdiacylglycerol-serine O-phosphatidyltransferase, encoded by Aeromonas_bestiarum_S25_bc25__testmultiplegenomes.RAST.CDS.4649.
- H+ + Phosphatidylserine (12-methyl-tridecanoyl, iso-C14) => CO2 + Phosphatidylethanolamine (12-methyl-tridecanoyl, iso-C14) in the cytosol. isotetradecanoyl-phosphatidylserine decarboxylase, encoded by Aeromonas_bestiarum_S25_bc25__testmultiplegenomes.RAST.CDS.3991 or Aeromonas_bestiarum_S25_bc25__testmultiplegenomes.RAST.CDS.375.
- CDP-1,2-diisopentadecanoylglycerol (13-methyl-tetradecanoyl, iso-C15) + L-serine => CMP + H+ + Phosphatidylserine (13-methyl-tetradecanoyl, iso-C15) in the cytosol. isopentadecanoyl-CDPdiacylglycerol-serine O-phosphatidyltransferase, encoded by Aeromonas_bestiarum_S25_bc25__testmultiplegenomes.RAST.CDS.4649.
- H+ + Phosphatidylserine (13-methyl-tetradecanoyl, iso-C15) => CO2 + Phosphatidylethanolamine (13-methyl-tetradecanoyl, iso-C15) in the cytosol. isopentadecanoyl-phosphatidylserine decarboxylase, encoded by Aeromonas_bestiarum_S25_bc25__testmultiplegenomes.RAST.CDS.3991 or Aeromonas_bestiarum_S25_bc25__testmultiplegenomes.RAST.CDS.375.
- CDP-1,2-diisohexadecanoylglycerol (14-methyl-pentadecanoyl, iso-C16) + L-serine => CMP + H+ + Phosphatidylserine (14-methyl-pentadecanoyl, iso-C16) in the cytosol. isohexadecanoyl-CDPdiacylglycerol-serine O-phosphatidyltransferase, encoded by Aeromonas_bestiarum_S25_bc25__testmultiplegenomes.RAST.CDS.4649.
- H+ + Phosphatidylserine (14-methyl-pentadecanoyl, iso-C16) => CO2 + Phosphatidylethanolamine (14-methyl-pentadecanoyl, iso-C16) in the cytosol. isohexadecanoyl-phosphatidylserine decarboxylase, encoded by Aeromonas_bestiarum_S25_bc25__testmultiplegenomes.RAST.CDS.3991 or Aeromonas_bestiarum_S25_bc25__testmultiplegenomes.RAST.CDS.375.
- CDP-1,2-diisoheptadecanoylglycerol (15-methyl-hexadecanoyl, iso-C17) + L-serine => CMP + H+ + Phosphatidylserine (15-methyl-hexadecanoyl, iso-C17) in the cytosol. isoheptadecanoyl-CDPdiacylglycerol-serine O-phosphatidyltransferase, encoded by Aeromonas_bestiarum_S25_bc25__testmultiplegenomes.RAST.CDS.4649.
- H+ + Phosphatidylserine (15-methyl-hexadecanoyl, iso-C17) => CO2 + Phosphatidylethanolamine (15-methyl-hexadecanoyl, iso-C17) in the cytosol. isoheptadecanoyl-phosphatidylserine decarboxylase, encoded by Aeromonas_bestiarum_S25_bc25__testmultiplegenomes.RAST.CDS.375 or Aeromonas_bestiarum_S25_bc25__testmultiplegenomes.RAST.CDS.3991.
- 1,2-Dianteisoheptadecanoyl-sn-glycerol + ATP => ADP + H+ + 1,2-dianteisoheptadecanoyl-sn-glycerol 3-phosphate (14-methyl-hexadecanoyl, anteiso-C17) in the cytosol. anteisoheptadecanoyl-Diacylglycerol kinase, encoded by Aeromonas_bestiarum_S25_bc25__testmultiplegenomes.RAST.CDS.3082.
- CTP + H+ + 1,2-dianteisoheptadecanoyl-sn-glycerol 3-phosphate (14-methyl-hexadecanoyl, anteiso-C17) => CDP-1,2-dianteisoheptadecanoylglycerol (14-methyl-hexadecanoyl, anteiso-C17) + Diphosphate in the cytosol. anteisoheptadecanoyl-phosphatidate cytidylyltransferase, encoded by Aeromonas_bestiarum_S25_bc25__testmultiplegenomes.RAST.CDS.3650.
- 1,2-Dianteisopentadecanoyl-sn-glycerol + ATP => ADP + H+ + 1,2-dianteisopentadecanoyl-sn-glycerol 3-phosphate (12-methyl-tetradecanoyl, anteiso-C15) in the cytosol. anteisopentadecanoyl-Diacylglycerol kinase, encoded by Aeromonas_bestiarum_S25_bc25__testmultiplegenomes.RAST.CDS.3082.
- CTP + H+ + 1,2-dianteisopentadecanoyl-sn-glycerol 3-phosphate (12-methyl-tetradecanoyl, anteiso-C15) => CDP-1,2-dianteisopentadecanoylglycerol (12-methyl-tetradecanoyl, anteiso-C15) + Diphosphate in the cytosol. anteisopentadecanoyl-phosphatidate cytidylyltransferase, encoded by Aeromonas_bestiarum_S25_bc25__testmultiplegenomes.RAST.CDS.3650.
- 1,2-Diisoheptadecanoyl-sn-glycerol + ATP => ADP + H+ + 1,2-diisoheptadecanoyl-sn-glycerol 3-phosphate (15-methyl-hexadecanoyl, iso-C17) in the cytosol. isoheptadecanoyl-Diacylglycerol kinase, encoded by Aeromonas_bestiarum_S25_bc25__testmultiplegenomes.RAST.CDS.3082.
- CTP + H+ + 1,2-diisoheptadecanoyl-sn-glycerol 3-phosphate (15-methyl-hexadecanoyl, iso-C17) => CDP-1,2-diisoheptadecanoylglycerol (15-methyl-hexadecanoyl, iso-C17) + Diphosphate in the cytosol. isoheptadecanoyl-phosphatidate cytidylyltransferase, encoded by Aeromonas_bestiarum_S25_bc25__testmultiplegenomes.RAST.CDS.3650.
- 1,2-Diisohexadecanoyl-sn-glycerol + ATP => ADP + H+ + 1,2-diisohexadecanoyl-sn-glycerol 3-phosphate (14-methyl-pentadecanoyl, iso-C16) in the cytosol. isohexadecanoyl-Diacylglycerol kinase, encoded by Aeromonas_bestiarum_S25_bc25__testmultiplegenomes.RAST.CDS.3082.
- CTP + H+ + 1,2-diisohexadecanoyl-sn-glycerol 3-phosphate (14-methyl-pentadecanoyl, iso-C16) => CDP-1,2-diisohexadecanoylglycerol (14-methyl-pentadecanoyl, iso-C16) + Diphosphate in the cytosol. isohexadecanoyl-phosphatidate cytidylyltransferase, encoded by Aeromonas_bestiarum_S25_bc25__testmultiplegenomes.RAST.CDS.3650.
- 1,2-Diisopentadecanoyl-sn-glycerol + ATP => ADP + H+ + 1,2-diisopentadecanoyl-sn-glycerol 3-phosphate (13-methyl-tetradecanoyl, iso-C15) in the cytosol. isopentadecanoyl-Diacylglycerol kinase, encoded by Aeromonas_bestiarum_S25_bc25__testmultiplegenomes.RAST.CDS.3082.
- CTP + H+ + 1,2-diisopentadecanoyl-sn-glycerol 3-phosphate (13-methyl-tetradecanoyl, iso-C15) => CDP-1,2-diisopentadecanoylglycerol (13-methyl-tetradecanoyl, iso-C15) + Diphosphate in the cytosol. isopentadecanoyl-phosphatidate cytidylyltransferase, encoded by Aeromonas_bestiarum_S25_bc25__testmultiplegenomes.RAST.CDS.3650.
- 1,2-Diisotetradecanoyl-sn-glycerol + ATP => ADP + H+ + 1,2-diisotetradecanoyl-sn-glycerol 3-phosphate (12-methyl-tridecanoyl, iso-C14) in the cytosol. isotetradecanoyl-Diacylglycerol kinase, encoded by Aeromonas_bestiarum_S25_bc25__testmultiplegenomes.RAST.CDS.3082.
- CTP + H+ + 1,2-diisotetradecanoyl-sn-glycerol 3-phosphate (12-methyl-tridecanoyl, iso-C14) => CDP-1,2-diisotetradecanoylglycerol (12-methyl-tridecanoyl, iso-C14) + Diphosphate in the cytosol. isotetradecanoyl-phosphatidate cytidylyltransferase, encoded by Aeromonas_bestiarum_S25_bc25__testmultiplegenomes.RAST.CDS.3650.
- 1-Acyl-sn-glycero-3-phosphoethanolamine (n-C12:0) + H2O => laurate + sn-Glycero-3-phosphoethanolamine + H+ in the cytosol. Lysophospholipase L1 (2-acylglycerophosphoethanolamine, n-C12:0), encoded by Aeromonas_bestiarum_S25_bc25__testmultiplegenomes.RAST.CDS.86.
- sn-Glycero-3-phosphoethanolamine + H2O => Ethanolamine + Glycerol 3-phosphate + H+ in the cytosol. Glycerophosphodiester phosphodiesterase (Glycerophosphoethanolamine) (EC 3.1.4.2, 3.1.4.46), encoded by Aeromonas_bestiarum_S25_bc25__testmultiplegenomes.RAST.CDS.1270.
- 1-Acyl-sn-glycero-3-phosphoethanolamine (n-C14:0) + H2O => sn-Glycero-3-phosphoethanolamine + H+ + tetradecanoate (n-C14:0) in the cytosol. Lysophospholipase L1 (2-acylglycerophosphoethanolamine, n-C14:0), encoded by Aeromonas_bestiarum_S25_bc25__testmultiplegenomes.RAST.CDS.86.
- 1-Acyl-sn-glycero-3-phosphoethanolamine (n-C14:1) + H2O => sn-Glycero-3-phosphoethanolamine + H+ + tetradecenoate (n-C14:1) in the cytosol. Lysophospholipase L1 (2-acylglycerophosphoethanolamine, n-C14:1), encoded by Aeromonas_bestiarum_S25_bc25__testmultiplegenomes.RAST.CDS.86.
- 1-Acyl-sn-glycero-3-phosphoethanolamine (n-C16:0) + H2O => sn-Glycero-3-phosphoethanolamine + H+ + Hexadecanoate (n-C16:0) in the cytosol. Lysophospholipase L1 (2-acylglycerophosphoethanolamine, n-C16:0), encoded by Aeromonas_bestiarum_S25_bc25__testmultiplegenomes.RAST.CDS.86.
- 1-Acyl-sn-glycero-3-phosphoethanolamine (n-C16:1) + H2O => sn-Glycero-3-phosphoethanolamine + H+ + Hexadecenoate (n-C16:1) in the cytosol. Lysophospholipase L1 (2-acylglycerophosphoethanolamine, n-C16:1), encoded by Aeromonas_bestiarum_S25_bc25__testmultiplegenomes.RAST.CDS.86.
- 1-Acyl-sn-glycero-3-phosphoglycerol (n-C12:0) + H2O => laurate + Glycerophosphoglycerol + H+ in the cytosol. Lysophospholipase L1 (2-acylglycerophosphoglycerol, n-C12:0), encoded by Aeromonas_bestiarum_S25_bc25__testmultiplegenomes.RAST.CDS.86.
- Glycerophosphoglycerol + H2O => Glycerol 3-phosphate + Glycerol + H+ in the cytosol. Glycerophosphodiester phosphodiesterase (Glycerophosphoglycerol) (EC 3.1.4.46), encoded by Aeromonas_bestiarum_S25_bc25__testmultiplegenomes.RAST.CDS.1270.
- 1-Acyl-sn-glycero-3-phosphoglycerol (n-C14:0) + H2O => Glycerophosphoglycerol + H+ + tetradecanoate (n-C14:0) in the cytosol. Lysophospholipase L1 (2-acylglycerophosphoglycerol, n-C14:0), encoded by Aeromonas_bestiarum_S25_bc25__testmultiplegenomes.RAST.CDS.86.
- 1-Acyl-sn-glycero-3-phosphoglycerol (n-C14:1) + H2O => Glycerophosphoglycerol + H+ + tetradecenoate (n-C14:1) in the cytosol. Lysophospholipase L1 (2-acylglycerophosphoglycerol, n-C14:1), encoded by Aeromonas_bestiarum_S25_bc25__testmultiplegenomes.RAST.CDS.86.
- 1-Acyl-sn-glycero-3-phosphoglycerol (n-C16:0) + H2O => Glycerophosphoglycerol + H+ + Hexadecanoate (n-C16:0) in the cytosol. Lysophospholipase L1 (2-acylglycerophosphoglycerol, n-C16:0), encoded by Aeromonas_bestiarum_S25_bc25__testmultiplegenomes.RAST.CDS.86.
- 1-Acyl-sn-glycero-3-phosphoglycerol (n-C16:1) + H2O => Glycerophosphoglycerol + H+ + Hexadecenoate (n-C16:1) in the cytosol. Lysophospholipase L1 (2-acylglycerophosphoglycerol, n-C16:1), encoded by Aeromonas_bestiarum_S25_bc25__testmultiplegenomes.RAST.CDS.86.
- 1-Acyl-sn-glycero-3-phosphoglycerol (n-C18:0) + H2O => Glycerophosphoglycerol + H+ + octadecanoate (n-C18:0) in the cytosol. Lysophospholipase L1 (2-acylglycerophosphoglycerol, n-C18:0), encoded by Aeromonas_bestiarum_S25_bc25__testmultiplegenomes.RAST.CDS.86.
- 1-Acyl-sn-glycero-3-phosphoglycerol (n-C18:1) + H2O => Glycerophosphoglycerol + H+ + octadecenoate (n-C18:1) in the cytosol. Lysophospholipase L1 (2-acylglycerophosphoglycerol, n-C18:1), encoded by Aeromonas_bestiarum_S25_bc25__testmultiplegenomes.RAST.CDS.86.
- 2-dodecanoyl-sn-glycerol 3-phosphate + H2O => laurate + Glycerol 3-phosphate + 2 H+ in the cytosol. Lysophospholipase L2 (2-acylglycerophosphotidate, n-C12:0) (EC 3.1.1.5), encoded by Aeromonas_bestiarum_S25_bc25__testmultiplegenomes.RAST.CDS.86.
- 2-tetradecanoyl-sn-glycerol 3-phosphate + H2O => Glycerol 3-phosphate + 2 H+ + tetradecanoate (n-C14:0) in the cytosol. Lysophospholipase L2 (2-acylglycerophosphotidate, n-C14:0) (EC 3.1.1.5), encoded by Aeromonas_bestiarum_S25_bc25__testmultiplegenomes.RAST.CDS.86.
- 2-tetradec-7-enoyl-sn-glycerol 3-phosphate + H2O => Glycerol 3-phosphate + 2 H+ + tetradecenoate (n-C14:1) in the cytosol. Lysophospholipase L2 (2-acylglycerophosphotidate, n-C14:1) (EC 3.1.1.5), encoded by Aeromonas_bestiarum_S25_bc25__testmultiplegenomes.RAST.CDS.86.
- 2-hexadecanoyl-sn-glycerol 3-phosphate + H2O => Glycerol 3-phosphate + 2 H+ + Hexadecanoate (n-C16:0) in the cytosol. Lysophospholipase L2 (2-acylglycerophosphotidate, n-C16:0) (EC 3.1.1.5), encoded by Aeromonas_bestiarum_S25_bc25__testmultiplegenomes.RAST.CDS.86.
- 2-hexadec-9-enoyl-sn-glycerol 3-phosphate + H2O => Glycerol 3-phosphate + 2 H+ + Hexadecenoate (n-C16:1) in the cytosol. Lysophospholipase L2 (2-acylglycerophosphotidate, n-C16:1), encoded by Aeromonas_bestiarum_S25_bc25__testmultiplegenomes.RAST.CDS.86.
- 2-octadecanoyl-sn-glycerol 3-phosphate + H2O => Glycerol 3-phosphate + 2 H+ + octadecanoate (n-C18:0) in the cytosol. Lysophospholipase L2 (2-acylglycerophosphotidate, n-C18:0) (EC 3.1.1.5), encoded by Aeromonas_bestiarum_S25_bc25__testmultiplegenomes.RAST.CDS.86.
- 2-octadec-11-enoyl-sn-glycerol 3-phosphate + H2O => Glycerol 3-phosphate + 2 H+ + octadecenoate (n-C18:1) in the cytosol. Lysophospholipase L2 (2-acylglycerophosphotidate, n-C18:1), encoded by Aeromonas_bestiarum_S25_bc25__testmultiplegenomes.RAST.CDS.86.
- 2-Acyl-sn-glycero-3-phosphoethanolamine (n-C12:0) + H2O => laurate + sn-Glycero-3-phosphoethanolamine + H+ in the cytosol. Lysophospholipase L2 (2-acylglycerophosphoethanolamine, n-C12:0), encoded by Aeromonas_bestiarum_S25_bc25__testmultiplegenomes.RAST.CDS.86.
- 2-Acyl-sn-glycero-3-phosphoethanolamine (n-C14:0) + H2O => sn-Glycero-3-phosphoethanolamine + H+ + tetradecanoate (n-C14:0) in the cytosol. Lysophospholipase L2 (2-acylglycerophosphoethanolamine, n-C14:0), encoded by Aeromonas_bestiarum_S25_bc25__testmultiplegenomes.RAST.CDS.86.
- 2-Acyl-sn-glycero-3-phosphoethanolamine (n-C14:1) + H2O => sn-Glycero-3-phosphoethanolamine + H+ + tetradecenoate (n-C14:1) in the cytosol. Lysophospholipase L2 (2-acylglycerophosphoethanolamine, n-C14:1), encoded by Aeromonas_bestiarum_S25_bc25__testmultiplegenomes.RAST.CDS.86.
- 2-Acyl-sn-glycero-3-phosphoethanolamine (n-C16:0) + H2O => sn-Glycero-3-phosphoethanolamine + H+ + Hexadecanoate (n-C16:0) in the cytosol. Lysophospholipase L2 (2-acylglycerophosphoethanolamine, n-C16:0) (EC 3.1.1.5), encoded by Aeromonas_bestiarum_S25_bc25__testmultiplegenomes.RAST.CDS.86.
- 2-Acyl-sn-glycero-3-phosphoethanolamine (n-C16:1) + H2O => sn-Glycero-3-phosphoethanolamine + H+ + Hexadecenoate (n-C16:1) in the cytosol. Lysophospholipase L2 (2-acylglycerophosphoethanolamine, n-C16:1), encoded by Aeromonas_bestiarum_S25_bc25__testmultiplegenomes.RAST.CDS.86.
- 2-Acyl-sn-glycero-3-phosphoethanolamine (n-C18:0) + H2O => sn-Glycero-3-phosphoethanolamine + H+ + octadecanoate (n-C18:0) in the cytosol. Lysophospholipase L2 (2-acylglycerophosphoethanolamine, n-C18:0) (EC 3.1.1.5), encoded by Aeromonas_bestiarum_S25_bc25__testmultiplegenomes.RAST.CDS.86.
- 2-Acyl-sn-glycero-3-phosphoethanolamine (n-C18:1) + H2O => sn-Glycero-3-phosphoethanolamine + H+ + octadecenoate (n-C18:1) in the cytosol. Lysophospholipase L2 (2-acylglycerophosphoethanolamine, n-C18:1), encoded by Aeromonas_bestiarum_S25_bc25__testmultiplegenomes.RAST.CDS.86.
- 2-Acyl-sn-glycero-3-phosphoglycerol (n-C12:0) + H2O => laurate + Glycerophosphoglycerol + H+ in the cytosol. Lysophospholipase L2 (2-acylglycerophosphoglycerol, n-C12:0), encoded by Aeromonas_bestiarum_S25_bc25__testmultiplegenomes.RAST.CDS.86.
- 2-Acyl-sn-glycero-3-phosphoglycerol (n-C14:0) + H2O => Glycerophosphoglycerol + H+ + tetradecanoate (n-C14:0) in the cytosol. Lysophospholipase L2 (2-acylglycerophosphoglycerol, n-C14:0), encoded by Aeromonas_bestiarum_S25_bc25__testmultiplegenomes.RAST.CDS.86.
- 2-Acyl-sn-glycero-3-phosphoglycerol (n-C14:1) + H2O => Glycerophosphoglycerol + H+ + tetradecenoate (n-C14:1) in the cytosol. Lysophospholipase L2 (2-acylglycerophosphoglycerol, n-C14:1), encoded by Aeromonas_bestiarum_S25_bc25__testmultiplegenomes.RAST.CDS.86.
- 2-Acyl-sn-glycero-3-phosphoglycerol (n-C16:0) + H2O => Glycerophosphoglycerol + H+ + Hexadecanoate (n-C16:0) in the cytosol. Lysophospholipase L2 (2-acylglycerophosphoglycerol, n-C16:0), encoded by Aeromonas_bestiarum_S25_bc25__testmultiplegenomes.RAST.CDS.86.
- 2-Acyl-sn-glycero-3-phosphoglycerol (n-C16:1) + H2O => Glycerophosphoglycerol + H+ + Hexadecenoate (n-C16:1) in the cytosol. Lysophospholipase L2 (2-acylglycerophosphoglycerol, n-C16:1), encoded by Aeromonas_bestiarum_S25_bc25__testmultiplegenomes.RAST.CDS.86.
- 2-Acyl-sn-glycero-3-phosphoglycerol (n-C18:0) + H2O => Glycerophosphoglycerol + H+ + octadecanoate (n-C18:0) in the cytosol. Lysophospholipase L2 (2-acylglycerophosphoglycerol, n-C18:0), encoded by Aeromonas_bestiarum_S25_bc25__testmultiplegenomes.RAST.CDS.86.
- 2-Acyl-sn-glycero-3-phosphoglycerol (n-C18:1) + H2O => Glycerophosphoglycerol + H+ + octadecenoate (n-C18:1) in the cytosol. Lysophospholipase L2 (2-acylglycerophosphoglycerol, n-C18:1), encoded by Aeromonas_bestiarum_S25_bc25__testmultiplegenomes.RAST.CDS.86.
- Acetoacetyl-ACP + CO2 + CoA => Acetyl-CoA + H+ + Malonyl-[acyl-carrier protein] in the cytosol. Malonyl-ACP synthase, encoded by Aeromonas_bestiarum_S25_bc25__testmultiplegenomes.RAST.CDS.2498 or Aeromonas_bestiarum_S25_bc25__testmultiplegenomes.RAST.CDS.3825.